# Carbon fixation pathways in prokaryotes - Hyphomicrobium denitrificans ATCC 51888
KEGG pathway hdn00720
Organism: Hyphomicrobium denitrificans ATCC 51888 (Prokaryotes > Bacteria > Alphaproteobacteria > Hyphomicrobium)
The steps and any description are KEGG's general ones. This genome's genes are matched to them by orthology.
Class: Metabolism > Energy metabolism

Carbon fixation is an important pathway for autotrophs living in various environments. Plants and cyanobacteria fix CO2 as organic compounds using solar energy mainly by the reductive pentose phosphate cycle (also called Calvin cycle, Calvin-Benson cycle, or Calvin-Benson-Bassham cycle). There are, at least, five additional carbon fixation pathways known to exist in autotrophic bacteria and archaea, which differ in reducing compounds, energy source, and oxygen sensitivity of enzymes. (i) The reductive citric acid cycle (Arnon-Buchanan cycle) is found in microaerophiles and anaerobes, such as green sulfur bacteria. In one complete turn of this cycle, four molecules of CO2 are fixed by the enzymes that are sensitive to oxygen, resulting in the production of one molecule of oxaloacetate, which is itself an intermediate of the cycle. (ii) The reductive acetyl-CoA pathway (Wood-Ljungdahl pathway) is found in strictly anaerobic bacteria and archaea (Proteobacteria, Planctomycetes, Spirochaetes, and Euryarchaeota), some of which are methane-forming. A bifunctional enzyme, carbon monoxide dehydrogenase/acetyl-CoA synthase, catalyzes the reactions from CO2 to CO and from CO2 to a methyl group, and then to generate acetyl-CoA. (iii) The 3-hydroxypropionate bicycle is found in some green non-sulphur bacteria of the family Chloroflexaceae. In one complete turn of this bicycle, three molecules of bicarbonate are converted into one molecule of pyruvate. In addition, this bicycle provides the secondary benefit of useful intermediates for biosynthesis: acetyl-CoA, glyoxylate, and succinyl-CoA. (iv) The hydroxypropionate-hydroxybutyrate cycle is found in aerobic Crenarchaeota, Acidianus, Metallosphaera, and Sulfolobales. Some of the intermediates and the carboxylation reactions are the same as in the 3-hydroxypropionate bicycle. One complete turn of this cycle generates two molecules of acetyl-CoA, one of which is reutilized in the the cycle and the other is removed for cell material biosynthesis. (v) The dicarboxylate-hydroxybutyrate cycle was named after its intermediates: succinate (a kind of dicarboxylate) and hydroxybutyrate. This cycle has been found only in Ignicoccus hospitals, a strictly anaerobic hyperthermophilic archaea. Recent genome study suggests that this cycle may exist in Desulfurococcales (to which Ignicoccus belongs) and Thermoproteales (a taxon close to the origin of archaea). The first half of the cycle, from acetyl-CoA to succinate-CoA, corresponds to the reductive citric acid cycle and the latter half of the cycle, from succinate-CoA to two molecules of acetyl-CoA, corresponds to the hydroxypropionate-hydroxybutyrate cycle.

Phosphate acetyltransferase-acetate kinase pathway, acetyl-CoA => acetate (module M00579, complete in this genome):
Step 1: Acetyl-CoA <=> Acetyl phosphate. Acetyl-CoA + Orthophosphate <=> CoA + Acetyl phosphate (R00230, EC 2.3.1.8). Catalysed by phosphate acetyltransferase: Hden_2028, Hden_2053.
Step 2: Acetyl phosphate <=> Acetate. ATP + Acetate <=> ADP + Acetyl phosphate (R00315, EC 2.7.2.1). Catalysed by acetate kinase: Hden_2029, Hden_2052.

Reductive citrate cycle (Arnon-Buchanan cycle) (module M00173, partly present):
Step 1: Acetyl-CoA => Pyruvate. Reaction R01196 or R10866. No gene is listed for this step.
Step 2: Pyruvate => Phosphoenolpyruvate. ATP + Pyruvate + Orthophosphate <=> AMP + Phosphoenolpyruvate + Diphosphate (R00206, EC 2.7.9.1). Catalysed by pyruvate, orthophosphate dikinase: Hden_2002.
Step 3: Phosphoenolpyruvate => Oxaloacetate. Orthophosphate + Oxaloacetate <=> H2O + Phosphoenolpyruvate + CO2 (R00345, EC 4.1.1.31). Catalysed by phosphoenolpyruvate carboxylase: Hden_3150.
Step 4: Oxaloacetate => (S)-Malate. (S)-Malate + NAD+ <=> Oxaloacetate + NADH + H+ (R00342, EC 1.1.1.37). Catalysed by malate dehydrogenase: Hden_3231.
Step 5: (S)-Malate <=> Fumarate. (S)-Malate <=> Fumarate + H2O (R01082, EC 4.2.1.2). Catalysed by fumarate hydratase, class II: Hden_0262.
Step 6: Fumarate <=> Succinate. Quinone + Succinate <=> Hydroquinone + Fumarate (R02164, EC 1.3.5.1). Catalysed by succinate dehydrogenase flavoprotein subunit: Hden_3238; succinate dehydrogenase iron-sulfur subunit: Hden_3236; succinate dehydrogenase cytochrome b subunit: Hden_3240; succinate dehydrogenase membrane anchor subunit: Hden_3239.
Step 7: Succinate => Succinyl-CoA. ATP + Succinate + CoA <=> ADP + Orthophosphate + Succinyl-CoA (R00405, EC 6.2.1.5). Catalysed by succinyl-CoA synthetase alpha subunit: Hden_3228; succinyl-CoA synthetase beta subunit: Hden_3229.
Step 8: Succinyl-CoA => 2-Oxoglutarate. Reaction R01197. No gene is listed for this step.
Step 9: 2-Oxoglutarate => Isocitrate. Isocitrate + NADP+ <=> 2-Oxoglutarate + CO2 + NADPH + H+ (R00267, EC 1.1.1.42). Catalysed by isocitrate dehydrogenase: Hden_2121.
Step 10: Isocitrate => cis-Aconitate. Isocitrate <=> cis-Aconitate + H2O (R01900, EC 4.2.1.3). Catalysed by aconitate hydratase A / 2-methylisocitrate dehydratase: Hden_3253.
Step 11: cis-Aconitate => Citrate. Citrate <=> cis-Aconitate + H2O (R01325, EC 4.2.1.3). Catalysed by aconitate hydratase A / 2-methylisocitrate dehydratase: Hden_3253.
Step 12: Citrate => (3S)-Citryl-CoA. Reaction R01322. No gene is listed for this step.
Step 13: (3S)-Citryl-CoA => Oxaloacetate + Acetyl-CoA. Reaction R00354. No gene is listed for this step.

Further reactions:
Acetyl-CoA => Malonyl-CoA. ATP + Acetyl-CoA + HCO3- <=> ADP + Orthophosphate + Malonyl-CoA (R00742, EC 6.4.1.2). Catalysed by acetyl-CoA carboxylase, biotin carboxylase subunit: Hden_0837; acetyl-CoA carboxylase carboxyl transferase subunit alpha: Hden_3176; acetyl-CoA carboxylase carboxyl transferase subunit beta: Hden_2317; acetyl-CoA carboxylase biotin carboxyl carrier protein: Hden_0838.
(S)-Methylmalonyl-CoA => (R)-Methylmalonyl-CoA. (R)-Methylmalonyl-CoA <=> (S)-Methylmalonyl-CoA (R02765, EC 5.1.99.1). Catalysed by methylmalonyl-CoA/ethylmalonyl-CoA epimerase: Hden_1926.
(R)-Methylmalonyl-CoA <=> Succinyl-CoA (R00833, EC 5.4.99.2). Catalysed by methylmalonyl-CoA mutase: Hden_2554, Hden_2560.
L-Malyl-CoA <=> Acetyl-CoA + Glyoxylate (R00473, EC 4.1.3.24). Catalysed by malyl-CoA/(S)-citramalyl-CoA lyase: Hden_1659, Hden_3153.
Propanoyl-CoA => L-erythro-3-Methylmalyl-CoA. Propanoyl-CoA + Glyoxylate <=> L-erythro-3-Methylmalyl-CoA (R00934, EC 4.1.3.24). Catalysed by malyl-CoA/(S)-citramalyl-CoA lyase: Hden_1659, Hden_3153.
L-erythro-3-Methylmalyl-CoA => 2-Methylfumaryl-CoA. L-erythro-3-Methylmalyl-CoA <=> 2-Methylfumaryl-CoA + H2O (R05076, EC 4.2.1.148). Catalysed by 2-methylfumaryl-CoA hydratase: Hden_3241.
(3S)-Citramalyl-CoA <=> Acetyl-CoA + Pyruvate (R00237, EC 4.1.3.25). Catalysed by malyl-CoA/(S)-citramalyl-CoA lyase: Hden_1659, Hden_3153.
Acetoacetyl-CoA => Acetyl-CoA. 2 Acetyl-CoA <=> CoA + Acetoacetyl-CoA (R00238, EC 2.3.1.9). Catalysed by acetyl-CoA C-acetyltransferase: Hden_1404, Hden_2771.
Formate + Tetrahydrofolate => 10-Formyltetrahydrofolate. Tetrahydrofolate + Formate + ATP <=> ADP + Orthophosphate + 10-Formyltetrahydrofolate (R00943, EC 6.3.4.3). Catalysed by formate--tetrahydrofolate ligase: Hden_0104, Hden_3136.
10-Formyltetrahydrofolate => 5,10-Methenyltetrahydrofolate. 5,10-Methenyltetrahydrofolate + H2O <=> 10-Formyltetrahydrofolate + H+ (R01655, EC 3.5.4.9). Catalysed by methylenetetrahydrofolate dehydrogenase (NADP+) / methenyltetrahydrofolate cyclohydrolase: Hden_0103, Hden_3211.
5,10-Methenyltetrahydrofolate => 5,10-Methylenetetrahydrofolate. 5,10-Methylenetetrahydrofolate + NADP+ <=> 5,10-Methenyltetrahydrofolate + NADPH (R01220, EC 1.5.1.5). Catalysed by methylenetetrahydrofolate dehydrogenase (NADP+) / methenyltetrahydrofolate cyclohydrolase: Hden_0103, Hden_3211.
5,10-Methylenetetrahydrofolate => 5-Methyltetrahydrofolate. 5-Methyltetrahydrofolate + NAD+ <=> 5,10-Methylenetetrahydrofolate + NADH + H+ (R07168, EC 1.5.1.54). Catalysed by methylenetetrahydrofolate reductase (NADH): Hden_1802.
Acetate => Acetyl-CoA. ATP + Acetate + CoA <=> AMP + Diphosphate + Acetyl-CoA (R00235, EC 6.2.1.1). Catalysed by acetyl-CoA synthetase: Hden_1655, Hden_3455.

Modules complete in this genome:
Phosphate acetyltransferase-acetate kinase pathway, acetyl-CoA => acetate (M00579)
